L-phenylalanine biosynthesis in Massilia horti

Class: Amino-acid biosynthesis. Proteins placed by automatic annotation (unreviewed entries).

Sub-pathway: phenylpyruvate from prephenate
Step 1 of 1: prephenate dehydratase (EC 4.2.1.51); chorismate mutase (EC 5.4.99.5). Genes: pheA (E4O92_03915, A0A4Y9T4H2)
  prephenate + H(+) = 3-phenylpyruvate + CO2 + H2O [RHEA:21648]
  chorismate = prephenate [RHEA:13897]
